# Monobactam biosynthesis - Durio zibethinus (durian)
KEGG pathway dzi00261
Organism: Durio zibethinus (durian) (Eukaryotes > Plants > Eudicots > Mallow family)
Derived from the reference map by orthology, which does not show that the pathway is active here.
Class: Metabolism > Biosynthesis of other secondary metabolites

[Reactions]
- L-Aspartate => 4-Phospho-L-aspartate. ATP + L-Aspartate <=> ADP + 4-Phospho-L-aspartate (R00480, EC 2.7.2.4). Catalysed by aspartate kinase: 111292933, 111298465, 111315872; bifunctional aspartokinase / homoserine dehydrogenase 1: 111276807.
- Sulfate => Adenylyl sulfate. ATP + Sulfate <=> Diphosphate + Adenylyl sulfate (R00529, EC 2.7.7.4). Catalysed by 3'-phosphoadenosine 5'-phosphosulfate synthase: 111279607, 111280068, 111291650, 111312800.
- Pyruvate + L-Aspartate 4-semialdehyde => (2S,4S)-4-Hydroxy-2,3,4,5-tetrahydrodipicolinate. L-Aspartate 4-semialdehyde + Pyruvate <=> (2S,4S)-4-Hydroxy-2,3,4,5-tetrahydrodipicolinate + H2O (R10147, EC 4.3.3.7). Catalysed by 4-hydroxy-tetrahydrodipicolinate synthase: DHDPS2 (111304634), 111313802.
- (2S,4S)-4-Hydroxy-2,3,4,5-tetrahydrodipicolinate => 2,3,4,5-Tetrahydrodipicolinate. 2,3,4,5-Tetrahydrodipicolinate + NAD+ + H2O <=> (2S,4S)-4-Hydroxy-2,3,4,5-tetrahydrodipicolinate + NADH + H+ (R04198, EC 1.17.1.8). Catalysed by 4-hydroxy-tetrahydrodipicolinate reductase: 111294032, 111311585.
- (2S,4S)-4-Hydroxy-2,3,4,5-tetrahydrodipicolinate => 2,3,4,5-Tetrahydrodipicolinate. 2,3,4,5-Tetrahydrodipicolinate + NADP+ + H2O <=> (2S,4S)-4-Hydroxy-2,3,4,5-tetrahydrodipicolinate + NADPH + H+ (R04199, EC 1.17.1.8). Catalysed by 4-hydroxy-tetrahydrodipicolinate reductase: 111294032, 111311585.

[Other genes on the map]
- 111282954: uncharacterized protein LOC111282954 [K00133; EC 1.2.1.11]
- 111317558: uncharacterized protein LOC111317558 [K00133; EC 1.2.1.11]
